Ubiquinone and other terpenoid-quinone biosynthesis - Pseudomonas sp. StFLB209
KEGG pathway pses00130
Organism: Pseudomonas sp. StFLB209 (Prokaryotes > Bacteria > other Gammaproteobacteria > Pseudomonas)
Genes are placed on KEGG's reference pathway by orthology. The organism may not use every step.
Class: Metabolism > Metabolism of cofactors and vitamins

Ubiquinone (UQ), also called coenzyme Q, and plastoquinone (PQ) are electron carriers in oxidative phosphorylation and photosynthesis, respectively. The quinoid nucleus of ubiquinone is derived from the shikimate pathway; 4-hydroxybenzoate is directly formed from chorismate in bacteria, while it can be formed from either chorismate or tyrosine in yeast. The following biosynthesis of terpenoid moiety involves reactions of prenylation, decarboxylation, and three hydroxylations alternating with three methylations. The order of these reactions are somewhat different between bacteria and yeast. Phylloquinone (vitamin K1), menaquinone (vitamin K2), and tocopherol (vitamin E) are fat-soluble vitamins. Phylloquinone is a compound present in all photosynthetic plants serving as a cofactor for photosystem I-mediated electron transport. Menaquinone is an obligatory component of the electron-transfer pathway in bacteria.

[Ubiquinone biosynthesis, prokaryotes, chorismate (+ polyprenyl-PP) => ubiquinol (module M00117, complete in this genome)]
1. Chorismate <=> 4-Hydroxybenzoate. 4-Hydroxybenzoate + Pyruvate <=> Chorismate (R01302, EC 4.1.3.40). Catalysed by chorismate lyase: PSCI_1866.
2. 4-Hydroxybenzoate + all-trans-Polyprenyl diphosphate => 4-Hydroxy-3-polyprenylbenzoate. all-trans-Polyprenyl diphosphate + 4-Hydroxybenzoate <=> 4-Hydroxy-3-polyprenylbenzoate + Diphosphate (R05000, EC 2.5.1.39). Catalysed by 4-hydroxybenzoate polyprenyltransferase: ubiA (PSCI_1865).
3. 4-Hydroxy-3-polyprenylbenzoate => 2-Polyprenylphenol. 2-Polyprenylphenol + CO2 <=> 4-Hydroxy-3-polyprenylbenzoate (R04985, EC 4.1.1.98). Catalysed by 4-hydroxy-3-polyprenylbenzoate decarboxylase: PSCI_1458; flavin prenyltransferase: PSCI_2516.
4. 2-Polyprenylphenol => 2-Polyprenyl-6-hydroxyphenol. 2-Polyprenylphenol + NADPH + H+ + Oxygen <=> 2-Polyprenyl-6-hydroxyphenol + NADP+ + H2O (R08768, EC 1.14.13.240). Catalysed by 2-polyprenylphenol 6-hydroxylase: ubiF (PSCI_1440).
5. 2-Polyprenyl-6-hydroxyphenol => 2-Polyprenyl-6-methoxyphenol. 2-Polyprenyl-6-hydroxyphenol + S-Adenosyl-L-methionine <=> 2-Polyprenyl-6-methoxyphenol + S-Adenosyl-L-homocysteine (R08769, EC 2.1.1.222). Catalysed by 2-polyprenyl-6-hydroxyphenyl methylase / 3-demethylubiquinone-9 3-methyltransferase: PSCI_0351.
6. 2-Polyprenyl-6-methoxyphenol => 2-Methoxy-6-all-trans-polyprenyl-1,4-benzoquinol. 2-Polyprenyl-6-methoxyphenol + Oxygen <=> 2-Methoxy-6-all-trans-polyprenyl-1,4-benzoquinol + H2O (R12658, EC 1.14.13.-). Catalysed by 2-octaprenyl-6-methoxyphenol hydroxylase: PSCI_1441.
7. 2-Methoxy-6-all-trans-polyprenyl-1,4-benzoquinol => 5-Methoxy-2-methyl-3-(all-trans-polyprenyl)benzene-1,4-diol. S-Adenosyl-L-methionine + 2-Methoxy-6-all-trans-polyprenyl-1,4-benzoquinol <=> S-Adenosyl-L-homocysteine + 5-Methoxy-2-methyl-3-(all-trans-polyprenyl)benzene-1,4-diol (R09737, EC 2.1.1.201). Catalysed by demethylmenaquinone methyltransferase / 2-methoxy-6-polyprenyl-1,4-benzoquinol methylase: ubiE (PSCI_2213).
8. 5-Methoxy-2-methyl-3-(all-trans-polyprenyl)benzene-1,4-diol => 3-Demethylubiquinol. 5-Methoxy-2-methyl-3-(all-trans-polyprenyl)benzene-1,4-diol + Reduced acceptor + Oxygen <=> 3-Demethylubiquinol + Acceptor + H2O (R12067, EC 1.14.99.60). Catalysed by 3-demethoxyubiquinol 3-hydroxylase: PSCI_1215.
9. 3-Demethylubiquinol => Ubiquinol. S-Adenosyl-L-methionine + 3-Demethylubiquinol <=> S-Adenosyl-L-homocysteine + Ubiquinol (R12657, EC 2.1.1.64). Catalysed by 2-polyprenyl-6-hydroxyphenyl methylase / 3-demethylubiquinone-9 3-methyltransferase: PSCI_0351.

[Further reactions]
- 1,4-Dihydroxy-2-naphthoyl-CoA => 1,4-Dihydroxy-2-naphthoate. 1,4-Dihydroxy-2-naphthoyl-CoA + H2O <=> 1,4-Dihydroxy-2-naphthoate + CoA (R07262, EC 3.1.2.28). Catalysed by 1,4-dihydroxy-2-naphthoyl-CoA hydrolase: PSCI_4899.
- Demethylmenaquinol => Menaquinol. Demethylmenaquinol + S-Adenosyl-L-methionine <=> Menaquinol + S-Adenosyl-L-homocysteine (R09736, EC 2.1.1.163). Catalysed by demethylmenaquinone methyltransferase / 2-methoxy-6-polyprenyl-1,4-benzoquinol methylase: ubiE.
- Phylloquinone => Phylloquinol. Phylloquinone + NADH + H+ <=> Phylloquinol + NAD+ (R03816, EC 1.6.5.2). Catalysed by NAD(P)H dehydrogenase (quinone): PSCI_3118, PSCI_0363; NAD(P)H dehydrogenase (quinone): PSCI_0404; NAD(P)H dehydrogenase (quinone): PSCI_4230.
- Links 2-Polyprenyl-3-methyl-6-methoxy-1,4-benzoquinone and 2-Polyprenyl-3-methyl-5-hydroxy-6-methoxy-1,4-benzoquinone. 2-Polyprenyl-3-methyl-6-methoxy-1,4-benzoquinone + Reduced acceptor + Oxygen <=> 2-Polyprenyl-3-methyl-5-hydroxy-6-methoxy-1,4-benzoquinone + Acceptor + H2O (R08775, EC 1.14.13.-). Catalysed by 3-demethoxyubiquinol 3-hydroxylase: PSCI_1215.
- Menaquinone => Menaquinol. Menaquinone + H+ + NADH <=> Menaquinol + NAD+ (R02964, EC 1.6.5.2). Catalysed by NAD(P)H dehydrogenase (quinone): PSCI_3118, PSCI_0363; NAD(P)H dehydrogenase (quinone): PSCI_0404; NAD(P)H dehydrogenase (quinone): PSCI_4230.
- 3-(4-Hydroxyphenyl)pyruvate => Homogentisate. 3-(4-Hydroxyphenyl)pyruvate + Oxygen <=> Homogentisate + CO2 (R02521, EC 1.13.11.27). Catalysed by 4-hydroxyphenylpyruvate dioxygenase: PSCI_3581.
- 4-Hydroxybenzoyl-CoA => 4-Hydroxybenzoate. 4-Hydroxybenzoyl-CoA + H2O <=> 4-Hydroxybenzoate + CoA (R01301, EC 3.1.2.23). Catalysed by 4-hydroxybenzoyl-CoA thioesterase: PSCI_3265.
- 2-Polyprenyl-6-methoxyphenol + Oxygen <=> 2-Polyprenyl-6-methoxy-1,4-benzoquinone + H2O (R08773, EC 1.14.13.-). Catalysed by 2-octaprenyl-6-methoxyphenol hydroxylase: PSCI_1441.
- 2-Polyprenyl-6-methoxy-1,4-benzoquinone + S-Adenosyl-L-methionine <=> 2-Polyprenyl-3-methyl-6-methoxy-1,4-benzoquinone + S-Adenosyl-L-homocysteine (R08774). Catalysed by demethylmenaquinone methyltransferase / 2-methoxy-6-polyprenyl-1,4-benzoquinol methylase: ubiE.

[Compounds on the reference map, across all species]
L-Tyrosine; 4-Hydroxybenzoate; p-Coumaroyl-CoA; Chorismate; Geranyl diphosphate; Geranylgeranyl diphosphate; Ubiquinol; trans-Cinnamate; Homogentisate; 4-Coumarate; Menaquinone; Isochorismate; 3-(4-Hydroxyphenyl)pyruvate; Phylloquinone; alpha-Tocopherol; gamma-Tocopherol; 2-Succinylbenzoate; 4-Hydroxybenzoyl-CoA; 2-Succinylbenzoyl-CoA; Phylloquinol; 1,4-Dihydroxy-2-naphthoate; (R)-3-(4-Hydroxyphenyl)lactate; 4-(beta-D-Glucosyloxy)benzoate; all-trans-Nonaprenyl diphosphate; Phytyl diphosphate; 2-Polyprenylphenol; (1R,6R)-6-Hydroxy-2-succinylcyclohexa-2,4-diene-1-carboxylate; Menaquinol; all-trans-Polyprenyl diphosphate; 4-Hydroxy-3-polyprenylbenzoate; Vitamin K1 epoxide; Spirodilactone; Geranylhydroquinone; 2-Phytyl-1,4-naphthoquinone; delta-Tocopherol; beta-Tocopherol; alpha-Tocotrienol; beta-Tocotrienol; gamma-Tocotrienol; delta-Tocotrienol; 1,4-Dihydroxy-2-naphthoyl-CoA; 2-Methyl-6-phytylquinol; 2,3-Dimethyl-5-phytylquinol; 2-Succinyl-5-enolpyruvyl-6-hydroxy-3-cyclohexene-1-carboxylate; Plastoquinol-9; Futalosine; Dehypoxanthine futalosine; Cyclic dehypoxanthine futalosine; 1,4-Dihydroxy-6-naphthoate; Shikonin; 2-Polyprenyl-6-hydroxyphenol; 2-Polyprenyl-6-methoxyphenol; 3,4-Dihydroxy-5-polyprenylbenzoate; 3-Methoxy-4-hydroxy-5-polyprenylbenzoate; 2-Methyl-6-solanyl-1,4-benzoquinol; Geranyl-hydroxybenzoate; 3''-Hydroxy-geranylhydroquinone; Deoxyshikonin; Dihydroechinofuran; Dihydroshikonofuran; Demethylmenaquinol; 2-Methoxy-6-all-trans-polyprenyl-1,4-benzoquinol; 5-Methoxy-2-methyl-3-(all-trans-polyprenyl)benzene-1,4-diol; 2,3-Epoxymenaquinone; 6-Geranylgeranyl-2-methylbenzene-1,4-diol; 6-Geranylgeranyl-2,3-dimethylbenzene-1,4-diol; 3-[(1-Carboxyvinyl)oxy]benzoate; 6-Amino-6-deoxyfutalosine; Demethylphylloquinol; 3-Demethylubiquinol; 2-Carboxy-1,4-naphthoquinone

[Modules complete in this genome]
- Ubiquinone biosynthesis, prokaryotes, chorismate (+ polyprenyl-PP) => ubiquinol (M00117)

[Related pathways]
- Oxidative phosphorylation; Phenylalanine, tyrosine and tryptophan biosynthesis; Terpenoid backbone biosynthesis
